Glutamate metabolism in Clostridium methoxybenzovorans SR3
Subsystem of AGORA2 Clostridium methoxybenzovorans SR3, a genome-scale metabolic model of Clostridium methoxybenzovorans SR3, version 2.01. It holds 7 reactions and 15 genes.

1. D-alanine transaminase (ALATA_D), EC 2.6.1.21
   2-Oxoglutarate + D-alanine ⇌ D-Glutamate + Pyruvate  (cytosol)
   Genes: g.209093.CDS.4454

2. glutamate racemase (GLUR), EC 5.1.1.3
   D-Glutamate ⇌ L-glutamate  (cytosol)
   Genes: g.209093.CDS.6303 or (g.209093.CDS.4124 or g.209093.CDS.4219)

3. Glutamine Synthetase (GLNS), EC 6.3.1.2
   ATP + L-glutamate + Ammonium → ADP + L-glutamine + proton + hydrogenphosphate  (cytosol)
   Genes: g.209093.CDS.6031 or g.209093.CDS.4095

4. glutaminase (GLUN), EC 1.4.1.13, 1.4.7.1, 3.5.1.2, 3.5.1.38, 4.3.3.6, 6.3.4.2, 6.3.5.2, 6.3.5.4, 6.3.5.5
   L-glutamine + Water → L-glutamate + Ammonium  (cytosol)
   Genes: g.209093.CDS.2438

5. Glutamate Decarboxylase (GLUDC), EC 4.1.1.15
   L-glutamate + proton → 4-Aminobutanoate + Carbon dioxide  (cytosol)
   Genes: g.209093.CDS.228 or g.209093.CDS.5090

6. glutamate dehydrogenase (NADP) (GLUDy), EC 1.4.1.4
   L-glutamate + Water + Nicotinamide adenine dinucleotide phosphate ⇌ 2-Oxoglutarate + proton + Nicotinamide adenine dinucleotide phosphate - reduced + Ammonium  (cytosol)
   Genes: g.209093.CDS.5127

7. L-Glutamate:NADP+ oxidoreductase (transaminating) (GLUOX), EC 1.4.1.13
   2 L-glutamate + Nicotinamide adenine dinucleotide phosphate ⇌ 2-Oxoglutarate + L-glutamine + proton + Nicotinamide adenine dinucleotide phosphate - reduced  (cytosol)
   Genes: (g.209093.CDS.902 or g.209093.CDS.2268) and (g.209093.CDS.1708 or g.209093.CDS.4719 or g.209093.CDS.2309)

Genes: g.209093.CDS.4454, g.209093.CDS.6031, g.209093.CDS.4095, g.209093.CDS.228, g.209093.CDS.5090, g.209093.CDS.5127, g.209093.CDS.2438, g.209093.CDS.902, g.209093.CDS.2268, g.209093.CDS.1708, g.209093.CDS.4719, g.209093.CDS.2309, g.209093.CDS.6303, g.209093.CDS.4124, g.209093.CDS.4219